Organism: Chenopodium quinoa
Source: MapMan bin assignment (MapMan store resource 546)

Genes assigned to this bin (2):
- aur62023623-ra
- aur62029101-ra

MapMan bin: Coenzyme metabolism > biotin biosynthesis > biotin:protein ligase
Identifier: 7.6.4
Parent bin: Coenzyme metabolism > biotin biosynthesis
